One subsystem of AGORA2 Bacteroides neonati MS4, a genome-scale metabolic model of Bacteroides neonati MS4, version 2.01: 32 reactions and 18 genes.

1. glucosamine-1-phosphate N-acetyltransferase, EC 2.3.1.157
   Acetyl-CoA + D-Glucosamine 1-phosphate → N-Acetyl-D-glucosamine 1-phosphate + CoA + H+  (cytosol)

2. glutamine synthetase (uaaAgld), EC 6.3.1.2
   ATP + Ammonium + Undecaprenyl-diphospho-N-acetylmuramoyl-(N-acetylglucosamine)-L-alanyl-D-glutamyl-L-lysyl-D-alanyl-D-alanine → ADP + H+ + phosphate + Undecaprenyl-diphospho-N-acetylmuramoyl-(N-acetylglucosamine)-L-alanyl-D-glutaminyl-L-lysyl-D-alanyl-D-alanine  (cytosol)
   Genes: TY03_RS12330

3. Hexadecanoyl(palmitoyl)-glycerol-3-phosphate O-acyltransferase
   Glycerol 3-phosphate + fa6coa,Iso-C16:0 CoA Isohexadecanoyl-CoA ⇌ 1-hexadecanoyl-sn-glycerol 3-phosphate + CoA  (cytosol)
   Genes: TY03_RS03835 and unknown gene

4. phosphoglucosamine mutase, EC 5.4.2.10
   D-Glucosamine 1-phosphate ⇌ D-Glucosamine 6-phosphate  (cytosol)
   Genes: TY03_RS13810

5. Stearoyl-glycerol-3-phosphate O-acyltransferase
   Glycerol 3-phosphate + Stearoyl-CoA (n-C18:0CoA) → 1-octadecanoyl-sn-glycerol 3-phosphate + CoA  (cytosol)
   Genes: unknown gene and TY03_RS03835

6. Tetradecanoyl-CoA(myristoyl)-glycerol-3-phosphate O-acyltransferase
   Glycerol 3-phosphate + Tetradecanoyl-CoA (n-C14:0CoA) ⇌ 1-tetradecanoyl-sn-glycerol 3-phosphate + CoA  (cytosol)
   Genes: TY03_RS03835 and unknown gene

7. DTDP-4-Dehydrorhamnose 3, 5-Epimerase, EC 5.1.3.13
   dTDP-4-dehydro-6-deoxy-alpha-D-glucose(2-) → dTDP-4-dehydro-6-deoxy-L-mannose(2-)  (cytosol)
   Genes: TY03_RS09930

8. myristoyl-lipoteichoic acid synthesis (n=24), linked, N-acetylglucosamine substituted, EC 2.7.8.-
   Myristoyllipoteichoic acid (n=24), linked, unsubstituted + 24 UDP-N-acetyl-alpha-D-glucosamine(2-) ⇌ 24 H+ + Myristoyllipoteichoic acid (n=24), linked, N-acetyl-D-glucosamine + 24 UDP  (cytosol)
   Genes: TY03_RS16790

9. palmitoyl-lipoteichoic acid synthesis (n=24), linked, N-acetylglucosamine substituted, EC 2.7.8.-
   Palmitoyllipoteichoic acid (n=24), linked, unsubstituted + 24 UDP-N-acetyl-alpha-D-glucosamine(2-) ⇌ 24 H+ + Palmitoyllipoteichoic acid (n=24), linked, N-acetyl-D-glucosamine + 24 UDP  (cytosol)
   Genes: TY03_RS16790

10. stearoyl-lipoteichoic acid synthesis (n=24), linked, N-acetylglucosamine substituted, EC 2.7.8.-
   Stearoyllipoteichoic acid (n=24), linked, unsubstituted + 24 UDP-N-acetyl-alpha-D-glucosamine(2-) ⇌ 24 H+ + Stearoyllipoteichoic acid (n=24), linked, N-acetyl-D-glucosamine + 24 UDP  (cytosol)
   Genes: TY03_RS16790

11. anteisopentadecanoyl-lipoteichoic acid synthesis (n=24), linked, N-acetylglucosamine substituted, EC 2.7.8.-
   Anteisopentadecanoyllipoteichoic acid (n=24), linked, unsubstituted + 24 UDP-N-acetyl-alpha-D-glucosamine(2-) ⇌ Anteisopentadecanoyllipoteichoic acid (n=24), linked, N-acetyl-D-glucosamine + 24 H+ + 24 UDP  (cytosol)
   Genes: TY03_RS16790

12. anteisoheptadecanoyl-lipoteichoic acid synthesis (n=24), linked, N-acetylglucosamine substituted, EC 2.7.8.-
   Anteisoheptadecanoyllipoteichoic acid (n=24), linked, unsubstituted + 24 UDP-N-acetyl-alpha-D-glucosamine(2-) ⇌ Anteisoheptadecanoyllipoteichoic acid (n=24), linked, N-acetyl-D-glucosamine + 24 H+ + 24 UDP  (cytosol)
   Genes: TY03_RS16790

13. isotetradecanoyl-lipoteichoic acid synthesis (n=24), linked, N-acetylglucosamine substituted, EC 2.7.8.-
   Isotetradecanoyllipoteichoic acid (n=24), linked, unsubstituted + 24 UDP-N-acetyl-alpha-D-glucosamine(2-) ⇌ 24 H+ + Isotetradecanoyllipoteichoic acid (n=24), linked, N-acetyl-D-glucosamine + 24 UDP  (cytosol)
   Genes: TY03_RS16790

14. isopentadecanoyl-lipoteichoic acid synthesis (n=24), linked, N-acetylglucosamine substituted, EC 2.7.8.-
   Isopentadecanoyllipoteichoic acid (n=24), linked, unsubstituted + 24 UDP-N-acetyl-alpha-D-glucosamine(2-) ⇌ 24 H+ + Isopentadecanoyllipoteichoic acid (n=24), linked, N-acetyl-D-glucosamine + 24 UDP  (cytosol)
   Genes: TY03_RS16790

15. isohexadecanoyl-lipoteichoic acid synthesis (n=24), linked, N-acetylglucosamine substituted, EC 2.7.8.-
   Isohexadecanoyllipoteichoic acid (n=24), linked, unsubstituted + 24 UDP-N-acetyl-alpha-D-glucosamine(2-) ⇌ 24 H+ + Isohexadecanoyllipoteichoic acid (n=24), linked, N-acetyl-D-glucosamine + 24 UDP  (cytosol)
   Genes: TY03_RS16790

16. isoheptadecanoyl-lipoteichoic acid synthesis (n=24), linked, N-acetylglucosamine substituted, EC 2.7.8.-
   Isoheptadecanoyllipoteichoic acid (n=24), linked, unsubstituted + 24 UDP-N-acetyl-alpha-D-glucosamine(2-) ⇌ 24 H+ + Isoheptadecanoyllipoteichoic acid (n=24), linked, N-acetyl-D-glucosamine + 24 UDP  (cytosol)
   Genes: TY03_RS16790

17. teichuronic acid n=45 unlinked GalNAc-GlcA repeated
   45 UDP-N-acetyl-D-galactosamine(2-) + 45 UDP-D-glucuronate ⇌ 45 H+ + teichuronic acid (GlcA + GalNac, 45 repeating unit) + 45 UDP + 45 UMP  (cytosol)
   Genes: unknown genes and TY03_RS09030

18. UDP-N-acetylenolpyruvoylglucosamine reductase, EC 1.1.1.158
   H+ + NADPH + UDP-N-acetyl-3-O-(1-carboxyvinyl)-D-glucosamine → NADP+ + UDP-N-acetylmuramate  (cytosol)
   Genes: TY03_RS17725

19. UDP-N-acetylmuramoyl-L-alanine synthetase, EC 6.3.2.8
   L-alanine + ATP + UDP-N-acetylmuramate → ADP + H+ + phosphate + UDP-N-acetylmuramoyl-L-alanine  (cytosol)
   Genes: TY03_RS02385

20. UDP-N-acetylmuramoyl-L-alanyl-D-glutamate synthetase, EC 6.3.2.9
   ATP + D-Glutamate + UDP-N-acetylmuramoyl-L-alanine → ADP + H+ + phosphate + UDP-N-acetylmuramoyl-L-alanyl-D-glutamate  (cytosol)
   Genes: TY03_RS02370

21. UDP-N-acetylmuramoyl-L-alanyl-D-glutamyl-meso-2,6-diaminopimelate synthetase, EC 6.3.2.13
   meso-2,6-Diaminoheptanedioate + ATP + UDP-N-acetylmuramoyl-L-alanyl-D-glutamate → ADP + H+ + phosphate + UDP-N-acetylmuramoyl-L-alanyl-D-gamma-glutamyl-meso-2,6-diaminopimelate  (cytosol)
   Genes: TY03_RS02360

22. UDP-N-acetylmuramoyl-L-alanyl-D-glutamyl-meso-2,6-diaminopimeloyl-D-alanyl-D-alanine synthetase, EC 6.3.2.15
   D-Alanyl-D-alanine + ATP + UDP-N-acetylmuramoyl-L-alanyl-D-gamma-glutamyl-meso-2,6-diaminopimelate → ADP + H+ + phosphate + UDP-N-acetylmuramoyl-L-alanyl-D-glutamyl-meso-2,6-diaminopimeloyl-D-alanyl-D-alanine  (cytosol)

23. phospho-N-acetylmuramoyl-pentapeptide-transferase (meso-2,6-diaminopimelate), EC 2.7.8.13
   Undecaprenyl phosphate + UDP-N-acetylmuramoyl-L-alanyl-D-glutamyl-meso-2,6-diaminopimeloyl-D-alanyl-D-alanine → Undecaprenyl-diphospho-N-acetylmuramoyl-L-alanyl-D-glutamyl-meso-2,6-diaminopimeloyl-D-alanyl-D-alanine + UMP  (cytosol)
   Genes: TY03_RS02365

24. UDP-N-acetylglucosamine-N-acetylmuramyl-(pentapeptide)pyrophosphoryl-undecaprenol N-acetylglucosamine transferase, EC 2.4.1.227
   UDP-N-acetyl-alpha-D-glucosamine(2-) + Undecaprenyl-diphospho-N-acetylmuramoyl-L-alanyl-D-glutamyl-meso-2,6-diaminopimeloyl-D-alanyl-D-alanine → H+ + Undecaprenyl-diphospho-N-acetylmuramoyl-(N-acetylglucosamine)-L-ala-D-glu-meso-2,6-diaminopimeloyl-D-ala-D-ala + UDP  (cytosol)
   Genes: TY03_RS02380

25. glutamine synthetase (uaagmda), EC 6.3.1.2
   ATP + Ammonium + Undecaprenyl-diphospho-N-acetylmuramoyl-(N-acetylglucosamine)-L-ala-D-glu-meso-2,6-diaminopimeloyl-D-ala-D-ala → ADP + H+ + phosphate + Undecaprenyl-diphospho-N-acetylmuramoyl-(N-acetylglucosamine)-L-alanyl-D-glutaminyl-meso-2,6-diaminopimeloyl-D-alanyl-D-alanine  (cytosol)
   Genes: TY03_RS12330

26. Peptidoglycan subunit synthesis
   Peptidoglycan polymer (n-1 subunits) + H+ + Undecaprenyl-diphospho-N-acetylmuramoyl-(N-acetylglucosamine)-L-ala-D-glu-meso-2,6-diaminopimeloyl-D-ala-D-ala → Peptidoglycan polymer (n subunits) + CO2 + Undecaprenyl diphosphate  (cytosol)
   Genes: TY03_RS13380 or TY03_RS06125 or TY03_RS16180

27. undecaprenyl-diphosphatase, EC 3.6.1.27
   H2O + Undecaprenyl diphosphate → H+ + phosphate + Undecaprenyl phosphate  (cytosol)
   Genes: TY03_RS00365

28. UDP-N-acetylglucosamine:undecaprenylphosphate N-acetylglucosamine -1-phosphate transferase, EC 2.7.8.33
   UDP-N-acetyl-alpha-D-glucosamine(2-) + Undecaprenyl phosphate → UMP + Undecaprenyl diphospho N-acetyl-glucosamine  (cytosol)
   Genes: TY03_RS16790

29. phospho-N-acetylmuramoyl-pentapeptide-transferase (gamma-glutamate), EC 2.7.8.13
   UDP-N-acetylmuramoyl-L-alanyl-gamma-D-glutamyl-L-lysyl-D-alanyl-D-alanine + Undecaprenyl phosphate → Undecaprenyl-diphospho-N-acetylmuramoyl-L-alanyl-gamma-D-glutamyl-L-lysyl-D-alanyl-D-alanine + UMP  (cytosol)
   Genes: TY03_RS02365

30. UDP-N-acetylglucosamine-N-acetylmuramyl-(pentapeptide)pyrophosphoryl-undecaprenol N-acetylglucosamine transferase, EC 2.4.1.227
   Undecaprenyl-diphospho-N-acetylmuramoyl-L-alanyl-gamma-D-glutamyl-L-lysyl-D-alanyl-D-alanine + UDP-N-acetyl-alpha-D-glucosamine(2-) → H+ + Undecaprenyl-diphospho-N-acetylmuramoyl-(N-acetylglucosamine)-L-alanyl-gamma-D-glutamyl-L-lysyl-D-alanyl-D-alanine + UDP  (cytosol)
   Genes: TY03_RS02380

31. glutamine synthetase (uaaGgla), EC 6.3.1.2
   ATP + Ammonium + Undecaprenyl-diphospho-N-acetylmuramoyl-(N-acetylglucosamine)-L-alanyl-gamma-D-glutamyl-L-lysyl-D-alanyl-D-alanine → ADP + H+ + phosphate + Undecaprenyl-diphospho-N-acetylmuramoyl-(N-acetylglucosamine)-L-alanyl-D-isoglutaminyl-L-lysyl-D-alanyl-D-alanine  (cytosol)
   Genes: TY03_RS12330

32. Undecaprenyl diphosphate synthase, EC 2.5.1.31
   Farnesyl diphosphate + 8 Isopentenyl diphosphate → 8 Diphosphate + Undecaprenyl diphosphate  (cytosol)
   Genes: TY03_RS13020 or TY03_RS00175

Genes: TY03_RS16790, TY03_RS12330, TY03_RS03835, TY03_RS02365, TY03_RS13380, TY03_RS06125, TY03_RS16180, TY03_RS13810, TY03_RS09930, TY03_RS09030, TY03_RS02360, TY03_RS02380, TY03_RS02370, TY03_RS02385, TY03_RS17725, TY03_RS00365, TY03_RS13020, TY03_RS00175

Subsystem: Cell wall biosynthesis